Organism: Kushneria phyllosphaerae. Proteins placed by automatic annotation (unreviewed entries).

Member: molybdopterin synthase (EC 2.8.1.12). Genes: moaE (KSP9073_02969, A0A2R8CQ10)
  2 [molybdopterin-synthase sulfur-carrier protein]-C-terminal-Gly-aminoethanethioate + cyclic pyranopterin phosphate + H2O = molybdopterin + 2 [molybdopterin-synthase sulfur-carrier protein]-C-terminal Gly-Gly + 2 H(+) [RHEA:26333]
Member: molybdopterin molybdotransferase (EC 2.10.1.1). Genes: moeA_1 (KSP9073_02785, A0A2R8CP98), moeA_2 (KSP9073_02971, A0A2R8CQ64)
  adenylyl-molybdopterin + molybdate = Mo-molybdopterin + AMP + H(+) [RHEA:35047]
Member: GTP 3',8-cyclase (EC 4.1.99.22). Genes: moaA1 (KSP9073_02968, A0A2R8CPT4)
  GTP + AH2 + S-adenosyl-L-methionine = (8S)-3',8-cyclo-7,8-dihydroguanosine 5'-triphosphate + 5'-deoxyadenosine + L-methionine + A + H(+) [RHEA:49576]
Member: cyclic pyranopterin monophosphate synthase (EC 4.6.1.17). Genes: moaC (KSP9073_02970, A0A2R8CQ46)
  (8S)-3',8-cyclo-7,8-dihydroguanosine 5'-triphosphate = cyclic pyranopterin phosphate + diphosphate [RHEA:49580]
Other members. Genes: moaB (KSP9073_02786, A0A2R8CPE5)

Pathway: molybdopterin biosynthesis (cofactor biosynthesis) in Kushneria phyllosphaerae.
